UBL4A: predicted functional interactions
Reactome functional interaction network. Organism: Homo sapiens.

- UBL4A has a predicted functional interaction (classifier score) with RNF126 (0.91), RPN2 (0.89).